Cysteine and methionine metabolism in Geovibrio thiophilus
Subsystem of Geovibrio_thiophilus_DSM_11263 (FreilichLab/Supplementary_methanogenesis), a genome-scale metabolic model of Geovibrio thiophilus. It holds 15 reactions and 16 genes.
The model file names no subsystems; reactions are grouped by the subsystem or pathway that their identifiers have in BiGG, VMH, KEGG or MetaCyc, so a group may be only a fragment of its pathway.

- H+ + Phosphate + 5-Methylthioadenosine ⇌ Adenine + methylthioribose-1-phosphate in the cytosol_0. S methyl 5 thioadenosine phosphate S methyl 5 thio alpha D ribosyl transferase (EC 2.4.2.28), encoded by fig_6666666_908551_peg_2665.
- H2O + O-Succinyl-L-homoserine → H+ + Succinate + NH3 + 2-Oxobutyrate in the cytosol_0. O Succinyl L homoserine succinate lyase deaminating 2 oxobutanoate forming (EC 2.5.1.48, 4.3.1.-), encoded by fig_6666666_908551_peg_659.
- 3-Sulfolactate ⇌ Sulfite + Pyruvate in the cytosol_0. 3-sulfolactate bisulfite-lyase (EC 4.4.1.24), encoded by fig_6666666_908551_peg_678.
- Sulfite + Mercaptopyruvate ⇌ H+ + H2S2O3 + Pyruvate in the cytosol_0. 3-Mercaptopyruvate:cyanide sulfurtransferase (EC 2.8.1.2), encoded by fig_6666666_908551_peg_1634.
- H2S2O3 + trdrd + O-Acetyl-L-homoserine → Sulfite + Acetate + trdox + Homocysteine in the cytosol_0. O acetyl L homoserine acetate lyase L homocysteine forming, encoded by fig_6666666_908551_peg_719 or fig_6666666_908551_peg_62.
- L-Cysteine + O-Acetyl-L-homoserine ⇌ H+ + Acetate + Cystathionine in the cytosol_0. O-Acetyl-L-homoserine succinate-lyase (adding cysteine) (EC 2.5.1.48), encoded by fig_6666666_908551_peg_659.
- H2O + S-Adenosyl-homocysteine ⇌ Adenosine + Homocysteine in the cytosol_0. S-Adenosyl-L-homocysteine hydrolase (EC 3.3.1.1), encoded by fig_6666666_908551_peg_1570 or fig_6666666_908551_peg_1074.
- 5-Methyltetrahydrofolate + Homocysteine ⇌ L-Methionine + Tetrahydrofolate in the cytosol_0. 5-Methyltetrahydrofolate:L-homocysteine S-methyltransferase (EC 2.1.1.13), encoded by fig_6666666_908551_peg_2106.
- H2O + ATP + L-Methionine → Phosphate + PPi + S-Adenosyl-L-methionine in the cytosol_0. ATP L methionine S adenosyltransferase (EC 2.5.1.6), encoded by fig_6666666_908551_peg_1569.
- L-Homoserine + Acetyl-CoA → CoA + O-Acetyl-L-homoserine in the cytosol_0. Acetyl-CoA:L-homoserine O-acetyltransferase (EC 2.3.1.31), encoded by fig_6666666_908551_peg_2626 or fig_6666666_908551_peg_63.
- H2S + O-Acetyl-L-homoserine → H+ + Acetate + Homocysteine in the cytosol_0. O acetyl L homoserine hydrogen sulfide S 3 amino 3 carboxypropyltransferase (EC 2.5.1.49, 4.2.99.10), encoded by fig_6666666_908551_peg_719 or fig_6666666_908551_peg_62.
- Acetyl-CoA + L-Serine → O-Acetyl-L-serine + CoA in the cytosol_0. acetyl CoA L serine O acetyltransferase (EC 2.3.1.30), encoded by fig_6666666_908551_peg_337.
- O-Acetyl-L-serine + H2S → H+ + L-Cysteine + Acetate in the cytosol_0. O3 acetyl L serine hydrogen sulfide 2 amino 2 carboxyethyltransferase (EC 2.5.1.47, 2.5.1.65), encoded by fig_6666666_908551_peg_661 or fig_6666666_908551_peg_52.
- L-Cysteine + H2O → H2S + NH3 + Pyruvate in the cytosol_0. L Cysteine hydrogen sulfide lyase deaminating pyruvate forming (EC 4.1.99.1, 4.4.1.1, 4.4.1.28), encoded by fig_6666666_908551_peg_658.
- H2S + O-Succinyl-L-homoserine → H+ + Succinate + Homocysteine in the cytosol_0. O4 succinyl L homoserine hydrogen sulfide S 3 amino 3 carboxypropyltransferase (EC 2.5.1.-, 2.5.1.48), encoded by fig_6666666_908551_peg_719 or fig_6666666_908551_peg_62.

Genes: fig_6666666_908551_peg_2665, fig_6666666_908551_peg_659, fig_6666666_908551_peg_661, fig_6666666_908551_peg_52, fig_6666666_908551_peg_678, fig_6666666_908551_peg_719, fig_6666666_908551_peg_62, fig_6666666_908551_peg_2626, fig_6666666_908551_peg_63, fig_6666666_908551_peg_1634, fig_6666666_908551_peg_1569, fig_6666666_908551_peg_658, fig_6666666_908551_peg_1570, fig_6666666_908551_peg_1074, fig_6666666_908551_peg_337, fig_6666666_908551_peg_2106